# Polyketide sugar unit biosynthesis - Azospira restricta
KEGG pathway ares00523
Organism: Azospira restricta (Prokaryotes > Bacteria > Betaproteobacteria > Azospira)
Derived from the reference map by orthology, which does not show that the pathway is active here.
Class: Metabolism > Metabolism of terpenoids and polyketides

[dTDP-L-Rha biosynthesis, Glc-1P => dTDP-L-Rha (module M00793, complete in this genome)]
(1) D-Glucose 1-phosphate => dTDP-glucose. dTTP + D-Glucose 1-phosphate <=> Diphosphate + dTDP-glucose (R02328, EC 2.7.7.24). Catalysed by glucose-1-phosphate thymidylyltransferase: rfbA (IWH25_01560).
(2) dTDP-glucose => dTDP-4-oxo-6-deoxy-D-glucose. dTDP-glucose <=> dTDP-4-oxo-6-deoxy-D-glucose + H2O (R06513, EC 4.2.1.46). Catalysed by dTDP-glucose 4,6-dehydratase: rfbB (IWH25_01585).
(3) dTDP-4-oxo-6-deoxy-D-glucose <=> dTDP-4-dehydro-beta-L-rhamnose (R06514, EC 5.1.3.13). Catalysed by dTDP-4-dehydrorhamnose 3,5-epimerase: rfbC (IWH25_01555).
(4) dTDP-4-dehydro-beta-L-rhamnose => dTDP-L-rhamnose. dTDP-L-rhamnose + NADP+ <=> dTDP-4-dehydro-beta-L-rhamnose + NADPH + H+ (R02777, EC 1.1.1.133). Catalysed by dTDP-4-dehydrorhamnose reductase: rfbD (IWH25_01580).

[Modules complete in this genome]
dTDP-L-Rha biosynthesis, Glc-1P => dTDP-L-Rha (M00793)
